# Streptomycin biosynthesis - Clostridioides difficile 630
KEGG pathway pdc00521
Organism: Clostridioides difficile 630 (Prokaryotes > Bacteria > Clostridia > Clostridioides)
The steps and any description are KEGG's general ones. This genome's genes are matched to them by orthology.
Class: Metabolism > Biosynthesis of other secondary metabolites

Streptomycin is an aminocyclitol-aminoglycoside antibiotic produced by Streptomyces griseus. Streptomycin consists of aminocyclitol (streptidine), 6-deoxyhexose (streptose), and N-methyl-L-glucosamine moieties, which are formed by independent biosynthetic pathways. All of the moieties are derived from D-glucose. The streptidine moiety is synthesized via myo-inositol, which is then oxidized at C-1 and transaminated to give scyllo-inosamine. After phosphorylation, the compound is transamidinated by arginine. The same procedure is repeated at the C-3 position. The streptose moiety is made from D-glucose via a dTDP-glucose pathway. The exact biosynthetic route for the N-methyl-L-glucosamine moiety is unknown, though the biosynthetic gene cluster have been proposed.

Reactions
- D-Glucose 1-phosphate <=> D-Glucose 6-phosphate (R08639, EC 5.4.2.2). Catalysed by phosphoglucomutase: pgcA1 (CDIF630_01746), pgcA2 (CDIF630_03043).
- D-Glucose => D-Glucose 6-phosphate. ATP + D-Glucose <=> ADP + D-Glucose 6-phosphate (R00299, EC 2.7.1.2). Catalysed by glucokinase: glcK (CDIF630_02705).
